spermidine hydroxycinnamic acid conjugates biosynthesis

Organism: Amaranthus hypochondriacus
Source: AhypochondriacusCyc enzyme list, placed on PMN pathways by enzyme name (computationally predicted pathway/genome database)

Identifier: PWY-6442
Synonyms: spermidine phenylpropanoid conjugates biosynthesis; polyamine conjugates biosynthesis
Pathway class: Nitrogen-Containing Secondary Compound Biosynthesis
Evidence in the reference record: experimental
References: PMID 19077165, 19762055

Summary (from the reference record of this pathway):
Polyamine hydroxycinnamic acid conjugates (polyamine phenylpropanoid conjugates) belong to the larger group of hydroxycinnamic acid amides. Polyamine conjugates have been identified in flowers of many plant species. Their exact role has not been proved. They may offer pollen grains protection against environmental stresses such as UV irradiation as well as pathogen attack. The accumulation of polyamine conjugates in pollen has also been associated with fertility. Dihydroxyferuloyl-sinapoyl spermidine is the predominant polyamine conjugate found in Arabidopsis flowers buds [PMID 19077165]. The biosynthetic pathway leading to this spermidine conjugate has only been proposed recently. Biochemical and genetic data demonstrated the involvement of a spermidine hydroxycinnamoyl transferase (SHT), an O-methyltransferase (TSM1), and a cytochrome P450 monooxygenase (CYP98A8). Similar gene expression profiles were found for SHT, TSM1 and CYP98A8.

Steps:
1. 3 (E)-4-coumaroyl-CoA + spermidine => 3 H+ + tricoumaroyl spermidine + 3 coenzyme A (EC 2.3.1.M34; RXN-11257)
   enzyme: spermidine:4-coumaroyl-CoA N-acyltransferase, encoded by AH014907, AH010382, AH006574, AH006593, AH006575, AH006576, AH006592, AH006573
2. tricoumaroyl spermidine + 3 reduced two electron carrier + 3 dioxygen => tricaffeoyl spermidine + 3 oxidized electron carrier + 3 H2O (EC 1.14.99; RXN-11260)
   no enzyme is linked to this step in the database
3. 3 (E)-caffeoyl-CoA + spermidine => 3 H+ + 3 coenzyme A + tricaffeoyl spermidine (EC 2.3.1.M34; RXN-11258)
   enzyme: spermidine:caffeoyl-CoA N-acyltransferase, encoded by AH014907, AH010382, AH006574, AH006593, AH006575, AH006576, AH006592, AH006573
4. 3 S-adenosyl-L-methionine + tricaffeoyl spermidine => 3 H+ + triferuloyl spermidine + 3 S-adenosyl-L-homocysteine (EC 2.1.1; RXN-11261)
   no enzyme is linked to this step in the database
   follows step 2
5. 3 feruloyl-CoA + spermidine => 3 H+ + 3 coenzyme A + triferuloyl spermidine (EC 2.3.1.M34; RXN-11259)
   enzyme: spermidine:feruloyl-CoA N-acyltransferase, encoded by AH014907, AH010382, AH006574, AH006593, AH006575, AH006576, AH006592, AH006573
6. triferuloyl spermidine + 3 dioxygen + 3 reduced two electron carrier => trihydroxyferuloyl spermidine + 3 H2O + 3 oxidized electron carrier (EC 1.14.99; RXN-11262)
   no enzyme is linked to this step in the database
   follows step 4
7. S-adenosyl-L-methionine + trihydroxyferuloyl spermidine => H+ + dihydroxyferuloyl-sinapoyl spermidine + S-adenosyl-L-homocysteine (EC 2.1.1; RXN-11263)
   no enzyme is linked to this step in the database

Genes (8): AH014907, AH010382, AH006574, AH006593, AH006575, AH006576, AH006592, AH006573
